Regulon: BnaA02g35660D targets
Species: Brassica napus
Database: PlantRegMap
Method: promoter motif matches that lie in conserved elements or pass the FunTFBS conservation filter

Targets with a functional binding site (FunTFBS) (47):
BnaC04g25090D, BnaC03g03330D, BnaC04g33140D, BnaCnng12770D, BnaA04g22750D, BnaA07g22860D, BnaC08g05090D, BnaC04g48680D, BnaA03g02290D, BnaA03g06350D, BnaC06g20020D, BnaC08g17300D, BnaAnng19190D, BnaA08g17880D, BnaC09g16080D, BnaA03g10580D, BnaC09g29100D, BnaC09g16090D, BnaA05g19990D, BNAA09G27860D, BnaC05g32310D, BnaC06g15710D, BnaA03g55200D, BnaC08g22830D, BnaA06g01530D,
BnaA05g28590D, BnaC05g31370D, BNAC03G59210D, BnaC02g01400D, BnaCnng67160D, BnaC08g28020D, BnaA07g16700D, BnaA10g01530D, BnaC07g30340D, BnaA10g21360D, BnaA02g15090D, BnaC07g27390D, BnaC08g17310D, BnaC02g37250D, BnaC09g54510D, BnaAnng01520D, BnaA07g07720D, BnaA08g19900D, BnaC01g34270D, BnaC06g23820D, BnaC06g03500D, BnaA02g29210D
